Organism: Elaeis guineensis
Source: MapMan bin assignment (PLAZA 5.0)

Plus-end-tracking protein (1):
p5.00_sc00103_p0125

Kinesin-12-regulating protein kinase (1):
p5.00_sc00070_p0010

Protein kinase (1):
p5.00_sc00032_p0133

Motor protein (1):
p5.00_sc00076_p0048

Protein (3):
p5.00_sc00061_p0037, p5.00_sc00008_p0156, p5.00_sc00024_p0063

Protein (4):
p5.00_sc00020_p0199, p5.00_sc00055_p0049, p5.00_sc00096_p0076, p5.00_sc00198_p0011

Integrity regulator (2):
p5.00_sc00170_p0039, p5.00_sc00665_p0002

MapMan bin: Cell cycle organisation > cytokinesis > phragmoplast microtubule organization
Identifier: 13.4.3
Parent bin: Cell cycle organisation > cytokinesis
Child terms with annotated genes: Cell cycle organisation > cytokinesis > phragmoplast microtubule organization > microtubule plus-end-tracking protein (EB1) (1); Cell cycle organisation > cytokinesis > phragmoplast microtubule organization > Kinesin-12-regulating protein kinase (TIO) (1); Cell cycle organisation > cytokinesis > phragmoplast microtubule organization > protein kinase (RUK) (1); Cell cycle organisation > cytokinesis > phragmoplast microtubule organization > microtubule-based motor protein (Kinesin-10) (1); Cell cycle organisation > cytokinesis > phragmoplast microtubule organization > microtubule-associated protein (MAP65-3) (3); Cell cycle organisation > cytokinesis > phragmoplast microtubule organization > microtubule-associated protein (MAP65-2) (4); Cell cycle organisation > cytokinesis > phragmoplast microtubule organization > phragmoplast integrity regulator (Kinesin-12) (2)
